EMBL GEMs Neisseria weaveri NCTC13585: Vitamins and Cofactor Biosynthesis
Organism: Neisseria weaveri NCTC13585
3 reactions and 3 genes.
The model file names no subsystems; reactions are grouped by the subsystem or pathway that their identifiers have in BiGG, VMH, KEGG or MetaCyc, so a group may be only a fragment of its pathway.

reaction | equation | compartment | EC | gene rule | PMID
Acyl Carrier Protein Synthase | Coenzyme A + H2O → 2 H+ + Pantetheine 4'-phosphate + Adenosine 3',5'-bisphosphate | cytosol | 3.6.1.- | WP_064130287.1 | -
2C-methyl-D-erythritol 2,4 cyclodiphosphate dehydratase | 2-C-methyl-D-erythritol 2,4-cyclodiphosphate + H+ + Ferredoxin (reduced form 4:2) → 1-hydroxy-2-methyl-2-(E)-butenyl 4-diphosphate + H2O + Ferredoxin (oxidized form 4:2) | cytosol | - | WP_004283611.1 | -
Phosphopantothenate-cysteine ligase | D-4'-Phosphopantothenate + CTP + L-Cysteine → N-((R)-4-Phosphopantothenoyl)-L-cysteine + CDP + H+ + Phosphate | cytosol | 6.3.2.5 | WP_004283344.1 | -

Genes: WP_064130287.1, WP_004283611.1, WP_004283344.1